AGORA2 Lactobacillus antri DSM 16041: Valine, leucine, and isoleucine metabolism
Organism: Lactobacillus antri DSM 16041
14 reactions and 10 genes.
Reactions are grouped by the subsystem they have in other AGORA2 strains.

1. dihydroxy-acid dehydratase (2,3-dihydroxy-3-methylbutanoate), EC 4.2.1.9
   (R)-2,3-Dihydroxy-3-methylbutanoate -> 3-methyl-2-oxobutanoate + Water  (cytoplasm)
   Genes: 525309.3.56.peg
   MetaNetX MNXR68691

2. 3 hydroxyisobutyrate dehydrogenase, EC 1.1.1.31
   3-hydroxy-2-methylpropanoate + Nicotinamide adenine dinucleotide -> 2-methyl-3-oxopropanoate + proton + Nicotinamide adenine dinucleotide - reduced  (cytoplasm)
   Genes: 525309.3.peg.344
   MetaNetX MNXR2960

3. ketol-acid reductoisomerase (2,3-dihydroxy-3-methylbutanoate), EC 1.1.1.86
   (R)-2,3-Dihydroxy-3-methylbutanoate + Nicotinamide adenine dinucleotide phosphate <-> (S)-2-Acetolactate + proton + Nicotinamide adenine dinucleotide phosphate - reduced  (cytoplasm)
   Genes: 525309.3.719.peg
   MetaNetX MNXR69294

4. 2-Acetolactate pyruvate-lyase (carboxylating), EC 2.2.1.6
   (S)-2-Acetolactate + Thiamine diphosphate <-> Hydroxy ethyl Thiamin diphosphate + Pyruvate  (cytoplasm)
   Genes: 525309.3.718_6.peg
   MetaNetX MNXR70454

5. (S)-2-Aceto-2-hydroxybutanoate pyruvate-lyase (carboxylating), EC 2.2.1.6
   2-Oxobutanoate + Hydroxy ethyl Thiamin diphosphate <-> (S)-2-Aceto-2-hydroxybutanoate + Thiamine diphosphate  (cytoplasm)
   Genes: 525309.3.718_6.peg
   MetaNetX MNXR79679

6. (S)-2-Aceto-2-hydroxybutanoate isomerase, EC 1.1.1.86, 5.4.99.3
   (S)-2-Aceto-2-hydroxybutanoate <-> (R)-3-Hydroxy-3-methyl-2-oxopentanoate  (cytoplasm)
   Genes: 525309.3.peg.719
   MetaNetX MNXR76597

7. (R)-2,3-Dihydroxy-3-methylpentanoate:NADP+ oxidoreductase, EC 1.1.1.86
   (R)-2,3-Dihydroxy-3-methylpentanoate + Nicotinamide adenine dinucleotide phosphate <-> (R)-3-Hydroxy-3-methyl-2-oxopentanoate + proton + Nicotinamide adenine dinucleotide phosphate - reduced  (cytoplasm)
   Genes: 525309.3.peg.719
   MetaNetX MNXR83171

8. ketol-acid reductoisomerase (2-Acetolactate), EC 1.1.1.86
   (S)-2-Aceto-2-hydroxybutanoate + proton + Nicotinamide adenine dinucleotide phosphate - reduced <-> (R)-2,3-Dihydroxy-3-methylpentanoate + Nicotinamide adenine dinucleotide phosphate  (cytoplasm)
   Genes: 525309.3.719.peg

9. Dihydroxy-acid dehydratase (2,3-dihydroxy-3-methylpentanoate), EC 4.2.1.9
   (R)-2,3-Dihydroxy-3-methylpentanoate -> 3-methyl-2-oxopentanoate + Water  (cytoplasm)
   Genes: 525309.3.56.peg
   MetaNetX MNXR79704

10. pyruvatethiamin diphosphate acetaldehydetransferase, EC 2.2.1.6
   proton + Pyruvate + Thiamine diphosphate -> Carbon dioxide + Hydroxy ethyl Thiamin diphosphate  (cytoplasm)
   Genes: 525309.3.peg.1117 or (525309.3.peg.464 and 525309.3.peg.465) or 525309.3.peg.718
   MetaNetX MNXR73600

11. Lipoamide synthase, EC 1.2.4.1
   S-Acetyldihydrolipoamide + Thiamine diphosphate -> Hydroxy ethyl Thiamin diphosphate + lipoamide  (cytoplasm)
   Genes: 525309.3.peg.464 and 525309.3.peg.465
   MetaNetX MNXR79609

12. (S)-2-Acetolactate isomerase, EC 5.4.99.3, 1.1.1.86
   (S)-2-Acetolactate <-> 2-Oxo-3-hydroxyisovalerate  (cytoplasm)
   Genes: 525309.3.719.peg
   MetaNetX MNXR74397

13. ketol-acid reductoisomerase (2,3-dihydroxy-3-methylbutanoate), EC 1.1.1.86
   (R)-2,3-Dihydroxy-3-methylbutanoate + Nicotinamide adenine dinucleotide phosphate <-> 2-Oxo-3-hydroxyisovalerate + proton + Nicotinamide adenine dinucleotide phosphate - reduced  (cytoplasm)
   Genes: 525309.3.719.peg
   MetaNetX MNXR74267

14. 2-Methylacetyl-CoA thiolase, EC 2.3.1.16
   2-methylacetoacetyl-CoA(4-) + Coenzyme A -> Acetyl-CoA + Propanoyl-CoA  (cytoplasm)
   Genes: 525309.3.peg.1175
   MetaNetX MNXR342

Genes: 525309.3.peg.719, 525309.3.718_6.peg, 525309.3.peg.1117, 525309.3.peg.464, 525309.3.peg.465, 525309.3.peg.718, 525309.3.719.peg, 525309.3.56.peg, 525309.3.peg.344, 525309.3.peg.1175